A KEGG organism pathway
Organism: Thermosulfuriphilus ammonigenes (Prokaryotes > Bacteria > Thermodesulfobacteriota > Thermosulfuriphilus)
Projected from a reference pathway through KEGG orthologs, so not all of it need apply to this organism.

Genes:
G4V39_05835: serine acetyltransferase [K00640; EC 2.3.1.30]

Name of this pathway: Exopolysaccharide biosynthesis - Thermosulfuriphilus ammonigenes
KEGG pathway tav00543
Class: Metabolism > Glycan biosynthesis and metabolism
